Threonine biosynthesis in Atribacter laminatus RT761

Genome GCF_015775515.1 (Other_Bacteria); 2 of 3 orthologous groups present.

- ThrB, Homoserine kinase (COG0083; EC 2.7.1.39): RT761_RS00880 (WP_218112214.1, 302 aa)
  L-homoserine + ATP = O-phospho-L-homoserine + ADP + H(+)
- ThrC, Threonine synthase (COG0498; EC 4.2.3.1): RT761_RS00885 (WP_218112215.1, 359 aa)
  O-phospho-L-homoserine + H2O = L-threonine + phosphate
Not found in this genome: SrkA (COG2334)
